AGORA2 Paraclostridium bifermentans Cbm, a genome-scale metabolic model of Paraclostridium bifermentans Cbm: subsystems with one or two reactions
Reactions are grouped by the subsystem they have in other AGORA2 strains.

- 3-hydroxypropanoyl-CoA(4-) <=> H2O + acryloyl-CoA(4-) in the cytoplasm. 3-Hydroxypropionyl-CoA hydro-lyase, encoded by Paraclostridium_bifermentans_Cbm__.RAST.CDS.1347.
Subsystem: Carbon fixation pathways in prokaryotes

- 5-Carboxy-2-oxohept-3-enedioate + H+ => 2-Hydroxyhepta-2-4-dienedioate + CO2 in the cytoplasm. 5 carboxy 2 oxohept 3 enedioate decarboxylation (EC 4.1.1.68), encoded by Paraclostridium_bifermentans_Cbm__.RAST.CDS.624.
- 2-Oxoglutarate + L-tyrosine <=> 3-(4-hydroxyphenyl)pyruvate + L-glutamate in the cytoplasm. Tyrosine Transaminase (EC 2.6.1.1, 2.6.1.5, 2.6.1.57, 2.6.1.9), encoded by Paraclostridium_bifermentans_Cbm__.RAST.CDS.2883 or Paraclostridium_bifermentans_Cbm__.RAST.CDS.3289 or Paraclostridium_bifermentans_Cbm__.RAST.CDS.180 or Paraclostridium_bifermentans_Cbm__.RAST.CDS.3062 or Paraclostridium_bifermentans_Cbm__.RAST.CDS.2108 or Paraclostridium_bifermentans_Cbm__.RAST.CDS.1473 or Paraclostridium_bifermentans_Cbm__.RAST.CDS.2883.
Subsystem: Tyrosine metabolism

- acyl carrier protein + Acetyl-CoA <=> Acetyl-ACP + CoA in the cytoplasm. Acetyl Coenzyme A Acp Transacylase (EC 2.3.1.38), encoded by Paraclostridium_bifermentans_Cbm__.RAST.CDS.2805 and (Paraclostridium_bifermentans_Cbm__.RAST.CDS.1343 or Paraclostridium_bifermentans_Cbm__.RAST.CDS.2810).
- acyl carrier protein + Malonyl-CoA <=> CoA + Malonyl-[acyl-carrier protein] in the cytoplasm. Malonyl Coenzyme A-Acp Transacylase (EC 2.3.1.85), encoded by Paraclostridium_bifermentans_Cbm__.RAST.CDS.2807.
Subsystem: Fatty acid oxidation

- L-cysteinylglycine + H2O => L-cysteine + Glycine in the cytoplasm. Alanyl Aminopeptidase (Cys-Gly) (EC 3.4.11.1, 3.4.11.2, 3.4.11.23, 3.4.13.-, 3.4.13.18), encoded by Paraclostridium_bifermentans_Cbm__.RAST.CDS.838 or Paraclostridium_bifermentans_Cbm__.RAST.CDS.2069 or Paraclostridium_bifermentans_Cbm__.RAST.CDS.1225 or Paraclostridium_bifermentans_Cbm__.RAST.CDS.157 or Paraclostridium_bifermentans_Cbm__.RAST.CDS.52 or Paraclostridium_bifermentans_Cbm__.RAST.CDS.2858 or Paraclostridium_bifermentans_Cbm__.RAST.CDS.2575.
- L-cysteinylglycine + L-glutamate => Reduced glutathione + H2O in the cytoplasm. Gamma-glutamyltransferase (EC 2.3.2.2), no gene assigned.
Subsystem: Glutathione metabolism

- 2-Carboxy-2,5-dihydro-5-oxofuran-2-acetate + H+ => 5-Oxo-4,5-dihydrofuran-2-acetate + CO2 in the cytoplasm. 4-carboxymuconolactone decarboxylase (EC 4.1.1.44), encoded by Paraclostridium_bifermentans_Cbm__.RAST.CDS.2497.
Subsystem: Benzoate degradation

- 3 Oxidized ferredoxin + 3 H2O + Hydrogen sulfide <=> 3 Reduced ferredoxin + 2 H+ + Sulfite in the cytoplasm. Sulfite reductase (ferredoxin) (EC 1.8.7.1), encoded by Paraclostridium_bifermentans_Cbm__.RAST.CDS.22.
- H+ + NADPH + Oxidized thioredoxin <=> NADP+ + Reduced thioredoxin in the cytoplasm. Thioredoxin reductase (EC 1.8.1.9), encoded by Paraclostridium_bifermentans_Cbm__.RAST.CDS.3174 or Paraclostridium_bifermentans_Cbm__.RAST.CDS.2916 or Paraclostridium_bifermentans_Cbm__.RAST.CDS.1563.
Subsystem: Sulfur metabolism

- dTTP + D-Glucose 1-phosphate + H+ => dTDP-glucose(2-) + Diphosphate in the cytoplasm. Glucose-1-Phosphate Thymidylyltransferase (EC 2.7.7.24), encoded by Paraclostridium_bifermentans_Cbm__.RAST.CDS.1342.
- dTDP-glucose(2-) => dTDP-4-dehydro-6-deoxy-alpha-D-glucose(2-) + H2O in the cytoplasm. DTDPglucose 4, 6-Dehydratase (EC 4.2.1.46), encoded by Paraclostridium_bifermentans_Cbm__.RAST.CDS.2996 or Paraclostridium_bifermentans_Cbm__.RAST.CDS.2966.
Subsystem: Nucleotide sugar metabolism

- L-Glutamyl-tRNA(Glu) + H+ + NADPH => L-Glutamate 1-semialdehyde + NADP+ + tRNA (Glu) in the cytoplasm. glutamyl-tRNA reductase (EC 1.2.1.70), encoded by Paraclostridium_bifermentans_Cbm__.RAST.CDS.2492.
- ATP + L-glutamate + tRNA (Glu) => AMP + L-Glutamyl-tRNA(Glu) + Diphosphate in the cytoplasm. Glutamyl-tRNA synthetase (EC 6.1.1.17), encoded by Paraclostridium_bifermentans_Cbm__.RAST.CDS.2024.
Subsystem: tRNA Charging

- CO2 + H2O <=> H+ + Bicarbonate in the cytoplasm. Carboxylic Acid Dissociation (EC 4.2.1.1), encoded by Paraclostridium_bifermentans_Cbm__.RAST.CDS.2306 or Paraclostridium_bifermentans_Cbm__.RAST.CDS.2444 or Paraclostridium_bifermentans_Cbm__.RAST.CDS.903.
Subsystem: Miscellaneous

- 2-Methylnaphthalene + Fumarate => Naphthyl-2-methyl-succinic acid in the cytoplasm. Spore photoproduct lyase (EC 4.1.99.-), encoded by Paraclostridium_bifermentans_Cbm__.RAST.CDS.242.
Subsystem: Naphthalene degradation

- H+ + Oxaloacetate => CO2 + Pyruvate in the cytoplasm. Oxaloacetate Decarboxylase (EC 1.1.1.38, 1.1.1.40, 4.1.1.-, 4.1.1.3), encoded by Paraclostridium_bifermentans_Cbm__.RAST.CDS.3164 or Paraclostridium_bifermentans_Cbm__.RAST.CDS.805 or Paraclostridium_bifermentans_Cbm__.RAST.CDS.3167.
- ATP + D-glycerate => 3-Phospho-D-glycerate + ADP + H+ in the cytoplasm. ATP:(R)-Glycerate 3-Phosphotransferase Ec:2.7.1.31, encoded by Paraclostridium_bifermentans_Cbm__.RAST.CDS.2095 or Paraclostridium_bifermentans_Cbm__.RAST.CDS.1720.
Subsystem: Unassigned

- H2O + Diphosphate => H+ + 2 phosphate in the cytoplasm. Inorganic Diphosphatase (EC 3.6.1.1), encoded by Paraclostridium_bifermentans_Cbm__.RAST.CDS.2520.
Subsystem: Oxidative phosphorylation

- H2O + Raffinose => D-Galactose + Sucrose in the cytoplasm. Raffinose galactohydrolase (EC 3.2.1.22), no gene assigned.
- H2O + Sucrose => D-Fructose + D-glucose in the cytoplasm. sucrose hydrolyzing enzyme (EC 3.2.1.26), no gene assigned.
Subsystem: Plant polysaccharide degradation

- ATP + Lipoate <=> lipoyl-AMP(1-) + Diphosphate in the cytoplasm. RE1944 (EC 2.3.1.65), encoded by Paraclostridium_bifermentans_Cbm__.RAST.CDS.2601.
Subsystem: Lipoate metabolism

- Isochorismate => Pyruvate + Salicylic acid, o-Hydroxybenzoic acid in the cytoplasm. Isochorismate pyruvate-lyase (salicylate-forming) (EC 4.1.99.-), encoded by Paraclostridium_bifermentans_Cbm__.RAST.CDS.242.
Subsystem: Biosynthesis of siderophore group nonribosomal peptides

- ATP + H2O + Selenide => AMP + phosphate + Selenophosphate in the cytoplasm. Selenophosphate Synthase (EC 2.7.9.3), encoded by Paraclostridium_bifermentans_Cbm__.RAST.CDS.1408.
Subsystem: Selenoamino acid metabolism

- dTDP-4-dehydro-6-deoxy-L-mannose(2-) + H+ + NADPH <=> dTDP-L-rhamnose + NADP+ in the cytoplasm. dTDP-4-dehydrorhamnose reductase, reversible (EC 1.1.1.133), encoded by Paraclostridium_bifermentans_Cbm__.RAST.CDS.92 or Paraclostridium_bifermentans_Cbm__.RAST.CDS.102 or Paraclostridium_bifermentans_Cbm__.RAST.CDS.3500.
Subsystem: Lipopolysaccharide biosynthesis

- H2O + Peptide-L-methionine + Oxidized thioredoxin <=> Peptide-L-methionine (R)-S-oxide + Reduced thioredoxin in the cytoplasm. Peptide-methionine thioredoxin-disulfide S-oxidoreductase, encoded by Paraclostridium_bifermentans_Cbm__.RAST.CDS.2447 or Paraclostridium_bifermentans_Cbm__.RAST.CDS.2309.
Subsystem: Others

- H2O + L-tryptophan => Indole + Ammonium + Pyruvate in the cytoplasm. Tryptophanase (L-tryptophan) irreversible, encoded by Paraclostridium_bifermentans_Cbm__.RAST.CDS.1073.
Subsystem: Tryptophan metabolism